# Various types of N-glycan biosynthesis - Populus nigra (Lombardy poplar)
KEGG pathway pnz00513
Organism: Populus nigra (Lombardy poplar) (Eukaryotes > Plants > Eudicots > Willow family)
Genes are placed on KEGG's reference pathway by orthology. The organism may not use every step.
Class: Metabolism > Glycan biosynthesis and metabolism

Reactions:
- (Glc)3 (GlcNAc)2 (Man)9 (PP-Dol)1 + Protein asparagine => Dolichyl diphosphate + (Glc)3 (GlcNAc)2 (Man)9 (Asn)1. Protein asparagine + G00008 <=> Dolichyl diphosphate + G00009 (R05976, EC 2.4.99.18). Catalysed by dolichyl-diphosphooligosaccharide---protein glycosyltransferase: 133674902, 133675517, 133678525; dolichyl-diphosphooligosaccharide---protein glycosyltransferase subunit 1 (ribophorin I): 133692761, 133697498; dolichyl-diphosphooligosaccharide---protein glycosyltransferase subunit MAGT1/TUSC3: 133703514; oligosaccharyltransferase complex subunit OSTC: 133688103; dolichyl-diphosphooligosaccharide--protein glycosyltransferase subunit KCP2: 133667832.
- (GlcNAc)2 (Man)9 (Asn)1 => (GlcNAc)2 (Man)8 (Asn)1. H2O + G00011 <=> D-Mannose + G10694 (R06722, EC 3.2.1.209). Catalysed by endoplasmic reticulum Man9GlcNAc2 1,2-alpha-mannosidase: 133698551.
- (GlcNAc)2 (Man)8 (Asn)1 => (GlcNAc)2 (Man)5 (Asn)1. G10694 + 3 H2O <=> G00012 + 3 D-Mannose (R12479, EC 3.2.1.113). Catalysed by mannosyl-oligosaccharide alpha-1,2-mannosidase: 133674587, 133696873, 133705683.
- (GlcNAc)2 (Man)5 (Asn)1 => (GlcNAc)3 (Man)5 (Asn)1. UDP-N-acetyl-D-glucosamine + G00012 <=> UDP + G00013 (R05983, EC 2.4.1.101). Catalysed by alpha-1,3-mannosyl-glycoprotein beta-1,2-N-acetylglucosaminyltransferase: 133680497, 133699719.
- (GlcNAc)3 (Man)5 (Asn)1 => (GlcNAc)3 (Man)3 (Asn)1. G00013 + 2 H2O <=> G00014 + 2 alpha-D-Mannose (R05984, EC 3.2.1.114). Catalysed by alpha-mannosidase II: 133671129, 133699733.
- (GlcNAc)3 (Man)3 (Asn)1 => (GlcNAc)4 (Man)3 (Asn)1. UDP-N-acetyl-D-glucosamine + G00014 <=> UDP + G00015 (R05985, EC 2.4.1.143). Catalysed by alpha-1,6-mannosyl-glycoprotein beta-1,2-N-acetylglucosaminyltransferase: 133682764.
- (GlcNAc)4 (Man)3 (Asn)1 => (GlcNAc)4 (Man)3 (Xyl)1 (Asn)1. UDP-D-xylose + G00015 <=> UDP + G00179 (R06016, EC 2.4.2.38). Catalysed by glycoprotein 2-beta-D-xylosyltransferase: 133670492.
- (GlcNAc)4 (Man)3 (Xyl)1 (Asn)1 => (GlcNAc)4 (LFuc)1 (Man)3 (Xyl)1 (Asn)1. GDP-L-fucose + G00179 <=> GDP + G13056 (R09318, EC 2.4.1.214). Catalysed by glycoprotein 3-alpha-L-fucosyltransferase: 133680000.
- (GlcNAc)3 (LFuc)1 (Man)3 (Asn)1 => (GlcNAc)3 (LFuc)2 (Man)3. GDP-L-fucose + G10770 <=> GDP + G05477 (R11318, EC 2.4.1.214). Catalysed by glycoprotein 3-alpha-L-fucosyltransferase: 133680000.
- UDP-N-acetyl-D-glucosamine + N-Acetyl-D-glucosaminyldiphosphodolichol <=> UDP + N,N'-Chitobiosyldiphosphodolichol (R05970, EC 2.4.1.141). Catalysed by beta-1,4-N-acetylglucosaminyltransferase: 133669437, 133693722; beta-1,4-N-acetylglucosaminyltransferase: 133691060.
- GDP-D-mannose + N,N'-Chitobiosyldiphosphodolichol <=> GDP + G00003 (R05972, EC 2.4.1.142). Catalysed by beta-1,4-mannosyltransferase: 133689285.
- GDP-D-mannose + G00003 <=> GDP + G00004 (R05973, EC 2.4.1.132). Catalysed by alpha-1,3/alpha-1,6-mannosyltransferase: 133702632.
- G00005 + GDP-D-mannose <=> G10526 + GDP (R06127, EC 2.4.1.131). Catalysed by alpha-1,2-mannosyltransferase: 133677951.
- G10526 + GDP-D-mannose <=> G00006 + GDP (R06128, EC 2.4.1.131). Catalysed by alpha-1,2-mannosyltransferase: 133677951.
- GDP-D-mannose + G00004 <=> GDP + G00005 (R06238, EC 2.4.1.257). Catalysed by alpha-1,3/alpha-1,6-mannosyltransferase: 133702632.
- Dolichyl phosphate D-mannose + G00006 <=> Dolichyl phosphate + G10595 (R06258, EC 2.4.1.258). Catalysed by alpha-1,3-mannosyltransferase: 133681692.
- Dolichyl phosphate D-mannose + G10596 <=> Dolichyl phosphate + G10597 (R06260, EC 2.4.1.260). Catalysed by alpha-1,6-mannosyltransferase: 133690513.
- Dolichyl phosphate D-mannose + G10597 <=> Dolichyl phosphate + G00007 (R06261, EC 2.4.1.261). Catalysed by alpha-1,2-mannosyltransferase: 133702762.

Interactions and regulation (reference wiring, genes placed by orthology):
- 133698551 [MAN1B] is linked to 133674587 [MAN1A_C]/133696873 [MAN1A_C]/133705683 [MAN1A_C] (relation type not given).
- 133674587 [MAN1A_C]/133696873 [MAN1A_C]/133705683 [MAN1A_C] is linked to 133680497 [MGAT1]/133699719 [MGAT1] (relation type not given).
- 133680497 [MGAT1]/133699719 [MGAT1] is linked to 133671129 [MAN2]/133699733 [MAN2] (relation type not given).
- 133671129 [MAN2]/133699733 [MAN2] is linked to 133682764 [MGAT2] (relation type not given).
- 133682764 [MGAT2] is linked to 133670492 [XYLT] (relation type not given).
- 133670492 [XYLT] is linked to 133680000 [glycoprotein 3-alpha-L-fucosyltransferase] (relation type not given).
- 133680000 [glycoprotein 3-alpha-L-fucosyltransferase] is linked to 133667834 [HEXA_B] group (133667834 [HEXA_B], 133696726 [HEXA_B], 133704778 [HEXA_B], 133705172 [HEXA_B], 133706386 [HEXA_B]) (relation type not given).
- 133668736 [FUT13]/133669389 [FUT13] is linked to 133667834 [HEXA_B] group (relation type not given).

Other genes on the map:
- 133667834: beta-hexosaminidase 2-like [K12373; EC 3.2.1.52]
- 133696726: beta-hexosaminidase 1 [K12373; EC 3.2.1.52]
- 133704778: beta-hexosaminidase 3-like [K12373; EC 3.2.1.52]
- 133705172: beta-hexosaminidase 3-like [K12373; EC 3.2.1.52]
- 133706386: beta-hexosaminidase 2-like [K12373; EC 3.2.1.52]
- 133668736: alpha-(1,4)-fucosyltransferase-like [K14412; EC 2.4.1.65]
- 133669389: alpha-(1,4)-fucosyltransferase-like [K14412; EC 2.4.1.65]

Modules complete in this genome:
- N-glycosylation by oligosaccharyltransferase (M00072)
